Selenocysteinyl-tRNA(Sec) biosynthesis in Cohnella nanjingensis

Class: Aminoacyl-tRNA biosynthesis. Proteins placed by automatic annotation (unreviewed entries).

Sub-pathway: L-seryl-tRNA(Sec) from L-serine and tRNA(Sec)
Step 1 of 1: serine--tRNA ligase (EC 6.1.1.11). Genes: serS (H7C19_05730, A0A7X0RMD2)
  tRNA(Ser) + L-serine + ATP = L-seryl-tRNA(Ser) + AMP + diphosphate + H(+) [RHEA:12292]
  tRNA(Sec) + L-serine + ATP = L-seryl-tRNA(Sec) + AMP + diphosphate + H(+) [RHEA:42580]
